Terpenoid backbone biosynthesis - Streptomyces griseoaurantiacus
KEGG pathway sgrs00900
Organism: Streptomyces griseoaurantiacus (Prokaryotes > Bacteria > Actinomycetota > Streptomyces)
Derived from the reference map by orthology, which does not show that the pathway is active here.
Only part of this genome's gene assignments is listed here.
Class: Metabolism > Metabolism of terpenoids and polyketides

Terpenoids, also known as isoprenoids, are a large class of natural products consisting of isoprene (C5) units. There are two biosynthetic pathways, the mevalonate pathway and the non-mevalonate pathway or the MEP/DOXP pathway, for the terpenoid building blocks: isopentenyl diphosphate (IPP) and dimethylallyl diphosphate (DMAPP). The action of prenyltransferases then generates higher-order building blocks: geranyl diphosphate (GPP), farsenyl diphosphate (FPP), and geranylgeranyl diphosphate (GGPP), which are the precursors of monoterpenoids (C10), sesquiterpenoids (C15), and diterpenoids (C20), respectively. Condensation of these building blocks gives rise to the precursors of sterols (C30) and carotenoids (C40). The MEP/DOXP pathway is absent in higher animals and fungi, but in green plants the MEP/DOXP and mevalonate pathways co-exist in separate cellular compartments. The MEP/DOXP pathway, operating in the plastids, is responsible for the formation of essential oil monoterpenes and linalyl acetate, some sesquiterpenes, diterpenes, and carotenoids and phytol. The mevalonate pathway, operating in the cytosol, gives rise to triterpenes, sterols, and most sesquiterpenes.

## C5 isoprenoid biosynthesis, non-mevalonate pathway (module M00096, complete in this genome)
1) D-Glyceraldehyde 3-phosphate + Pyruvate <=> 1-Deoxy-D-xylulose 5-phosphate. Pyruvate + D-Glyceraldehyde 3-phosphate <=> 1-Deoxy-D-xylulose 5-phosphate + CO2 (R05636, EC 2.2.1.7). Catalysed by 1-deoxy-D-xylulose-5-phosphate synthase: dxs (V9K83_04575), dxs (V9K83_06940).
2) 1-Deoxy-D-xylulose 5-phosphate => 2-C-Methyl-D-erythritol 4-phosphate. 2-C-Methyl-D-erythritol 4-phosphate + NADP+ <=> 1-Deoxy-D-xylulose 5-phosphate + NADPH + H+ (R05688, EC 1.1.1.267). Catalysed by 1-deoxy-D-xylulose-5-phosphate reductoisomerase: dxr (V9K83_08335).
3) 2-C-Methyl-D-erythritol 4-phosphate => 4-(Cytidine 5'-diphospho)-2-C-methyl-D-erythritol. 2-C-Methyl-D-erythritol 4-phosphate + CTP <=> 4-(Cytidine 5'-diphospho)-2-C-methyl-D-erythritol + Diphosphate (R05633, EC 2.7.7.60). Catalysed by 2-C-methyl-D-erythritol 4-phosphate cytidylyltransferase: ispD (V9K83_17970).
4) 4-(Cytidine 5'-diphospho)-2-C-methyl-D-erythritol => 2-Phospho-4-(cytidine 5'-diphospho)-2-C-methyl-D-erythritol. Reaction R05634.
5) 2-Phospho-4-(cytidine 5'-diphospho)-2-C-methyl-D-erythritol => 2-C-Methyl-D-erythritol 2,4-cyclodiphosphate. 2-Phospho-4-(cytidine 5'-diphospho)-2-C-methyl-D-erythritol <=> 2-C-Methyl-D-erythritol 2,4-cyclodiphosphate + CMP (R05637, EC 4.6.1.12). Catalysed by 2-C-methyl-D-erythritol 2,4-cyclodiphosphate synthase: ispF (V9K83_17975).
6) 2-C-Methyl-D-erythritol 2,4-cyclodiphosphate => 1-Hydroxy-2-methyl-2-butenyl 4-diphosphate. 2-C-Methyl-D-erythritol 2,4-cyclodiphosphate + 2 Reduced ferredoxin <=> 1-Hydroxy-2-methyl-2-butenyl 4-diphosphate + H2O + 2 Oxidized ferredoxin (R08689, EC 1.17.7.1). Catalysed by (E)-4-hydroxy-3-methylbut-2-enyl-diphosphate synthase: ispG (V9K83_04580), ispG (V9K83_08325). Alternatively: 1-Hydroxy-2-methyl-2-butenyl 4-diphosphate + H2O + Oxidized flavodoxin <=> 2-C-Methyl-D-erythritol 2,4-cyclodiphosphate + Reduced flavodoxin (R10859, EC 1.17.7.3). Catalysed by (E)-4-hydroxy-3-methylbut-2-enyl-diphosphate synthase: ispG.
7) 1-Hydroxy-2-methyl-2-butenyl 4-diphosphate => Isopentenyl diphosphate. Reaction R05884.
8) Isopentenyl diphosphate <=> Dimethylallyl diphosphate (R01123, EC 5.3.3.2). Catalysed by isopentenyl-diphosphate Delta-isomerase: idi (V9K83_04660).

## Modules complete in this genome
- C5 isoprenoid biosynthesis, non-mevalonate pathway (M00096)
